Pathway: Homologous recombination - Ferrigenium kumadai
KEGG pathway fku03440
Organism: Ferrigenium kumadai (Prokaryotes > Bacteria > Betaproteobacteria > Ferrigenium)
Genes are placed on KEGG's reference pathway by orthology. The organism may not use every step.
Class: Genetic Information Processing > Replication and repair

Genes:
recJ (FGKAn22_10360): single-stranded-DNA-specific exonuclease [K07462; EC 3.1.-.-]
ssb (FGKAn22_18320): single-stranded DNA-binding protein [K03111]
recO (FGKAn22_09870): DNA repair protein RecO [K03584]
recR (FGKAn22_09710): recombination protein RecR [K06187]
recA (FGKAn22_08540): protein RecA [K03553]
polA (FGKAn22_22640): DNA polymerase I [K02335; EC 2.7.7.7]
ruvA (FGKAn22_17530): Holliday junction ATP-dependent DNA helicase RuvA [K03550]
ruvB (FGKAn22_17520): Holliday junction ATP-dependent DNA helicase RuvB [K03551; EC 5.6.2.4]
ruvC (FGKAn22_17550): crossover junction endodeoxyribonuclease RuvC [K01159; EC 3.1.21.10]
recG (FGKAn22_22510): ATP-dependent DNA helicase RecG [K03655; EC 5.6.2.4]
dnaE (FGKAn22_20580): DNA-directed DNA polymerase [K02337; EC 2.7.7.7]
dnaN (FGKAn22_00020): DNA polymerase III subunit beta [K02338; EC 2.7.7.7]
FGKAn22_09690: hypothetical protein [K02343; EC 2.7.7.7]
holA (FGKAn22_22780): DNA polymerase III subunit delta [K02340; EC 2.7.7.7]
holB (FGKAn22_12790): DNA polymerase III subunit delta' [K02341; EC 2.7.7.7]
dnaQ_1 (FGKAn22_01540): DNA polymerase III subunit epsilon [K02342; EC 2.7.7.7]
dnaQ_2 (FGKAn22_14550): DNA polymerase III subunit epsilon [K02342; EC 2.7.7.7]
FGKAn22_17100: DNA polymerase III subunit chi [K02339; EC 2.7.7.7]
priA (FGKAn22_01260): primosomal protein N' [K04066; EC 5.6.2.4]
priB (FGKAn22_12210): primosomal replication protein N [K02686]
